abscisic acid biosynthesis

Organism: Dioscorea rotundata
Source: DrotundataCyc enzyme list, placed on PMN pathways by enzyme name (computationally predicted pathway/genome database)

Identifier: PWY-695
Synonyms: ABA synthesis
Pathway class: Abscisic Acid Biosynthesis
Linked pathways: 2-cis-abscisate -> abscisic acid degradation to phaseic acid -> abscisic acid degradation by glucosylation
Expected taxonomic range: Embryophyta
Evidence in the reference record: experimental
References: PMID 15862093, 12692318

Summary (from the reference record of this pathway):
Abscisic acid was initially thought to induce abscission of leaves. Now, however, abscission is known to be regulated by ethylene. Accumulation of ABA during seed development has been associated with maturation of the seed, development of desiccation tolerance and suppression of vivipary. Rapid increases of ABA has also been linked to water stress-induced closure of stomata. (Buchanan et al, Biochemistry and Molecular Biology of Plants).

Reaction steps:
1. violaxanthin => trans-neoxanthin (EC 5.3.99.9; RXN1F-155)
   no enzyme is linked to this step in the database
2. trans-neoxanthin => 9'-cis-neoxanthin (EC 5.2.1; RXN-8074)
   no enzyme is linked to this step in the database
3. 9'-cis-neoxanthin + dioxygen => 2-cis,4-trans-xanthoxin + (3S,5R,6R)-3,5-dihydroxy-6,7-didehydro-5,6-dihydro-12'-apo-β-caroten-12'-al (EC 1.13.11.51; RXN-698)
   enzyme: 9-cis-epoxycarotenoid dioxygenase, encoded by DRNTG_14868, DRNTG_15399, DRNTG_15400, DRNTG_00748, DRNTG_26327, DRNTG_26644, DRNTG_08717
4. 2-cis,4-trans-xanthoxin + NAD+ => (+)-cis-abscisic aldehyde + NADH + H+ (EC 1.1.1.288; 1.1.1.288-RXN)
   enzyme: xanthoxin dehydrogenase, encoded by DRNTG_08911, DRNTG_33145
5. (+)-cis-abscisic aldehyde + H2O + dioxygen => H+ + 2-cis-abscisate + hydrogen peroxide (EC 1.2.3.14; 1.2.3.14-RXN)
   no enzyme is linked to this step in the database

Genes (9): DRNTG_14868, DRNTG_15399, DRNTG_15400, DRNTG_00748, DRNTG_26327, DRNTG_26644, DRNTG_08717, DRNTG_08911, DRNTG_33145
